# Nicotinate and nicotinamide metabolism - Streptococcus gallolyticus UCN34
KEGG pathway sga00760
Organism: Streptococcus gallolyticus UCN34 (Prokaryotes > Bacteria > Bacilli > Streptococcus)
Derived from the reference map by orthology, which does not show that the pathway is active here.
Class: Metabolism > Metabolism of cofactors and vitamins

NAD biosynthesis, aspartate => quinolinate => NAD (module M00115, complete in this genome)
(1) L-Aspartate => Iminoaspartate. L-Aspartate + Oxygen <=> Iminoaspartate + Hydrogen peroxide (R00481, EC 1.4.3.16). Catalysed by L-aspartate oxidase: nadB (GALLO_1936).
(2) Iminoaspartate => Quinolinate. Quinolinate + 2 H2O + Orthophosphate <=> Iminoaspartate + Glycerone phosphate (R04292, EC 2.5.1.72). Catalysed by quinolinate synthase: nadA (GALLO_1937).
(3) Quinolinate => Nicotinate D-ribonucleotide. Nicotinate D-ribonucleotide + Diphosphate + CO2 <=> Quinolinate + 5-Phospho-alpha-D-ribose 1-diphosphate (R03348, EC 2.4.2.19). Catalysed by nicotinate-nucleotide pyrophosphorylase (carboxylating): nadC (GALLO_1935).
(4) Nicotinate D-ribonucleotide <=> Deamino-NAD+. ATP + Nicotinate D-ribonucleotide <=> Diphosphate + Deamino-NAD+ (R03005, EC 2.7.7.18). Catalysed by nicotinate-nucleotide adenylyltransferase: nadD (GALLO_1862).
(5) Deamino-NAD+ => NAD+. ATP + Deamino-NAD+ + Ammonia <=> AMP + Diphosphate + NAD+ (R00189, EC 6.3.1.5). Catalysed by NAD+ synthase: nadE (GALLO_0477).

Further reactions
- Succinate semialdehyde => Succinate. Succinate semialdehyde + NAD+ + H2O <=> Succinate + NADH + H+ (R00713, EC 1.2.1.16). Catalysed by succinate-semialdehyde dehydrogenase / glutarate-semialdehyde dehydrogenase: GALLO_0925.
- Succinate semialdehyde => Succinate. Succinate semialdehyde + NADP+ + H2O <=> Succinate + NADPH + H+ (R00714, EC 1.2.1.16, 1.2.1.79). Catalysed by succinate-semialdehyde dehydrogenase / glutarate-semialdehyde dehydrogenase: GALLO_0925.
- Nicotinate D-ribonucleotide <=> Nicotinate. Nicotinate D-ribonucleotide + Diphosphate + ADP + Orthophosphate <=> Nicotinate + 5-Phospho-alpha-D-ribose 1-diphosphate + ATP + H2O + H+ (R01724, EC 6.3.4.21). Catalysed by nicotinate phosphoribosyltransferase: pncB (GALLO_0476).
- Nicotinate D-ribonucleoside <=> Nicotinate. Nicotinate D-ribonucleoside + Orthophosphate <=> Nicotinate + alpha-D-Ribose 1-phosphate + H+ (R02295, EC 2.4.2.1). Catalysed by purine-nucleoside phosphorylase: punA (GALLO_0938); purine-nucleoside phosphorylase: deoD (GALLO_0941).
- Deamino-NAD+ => Nicotinate D-ribonucleotide. Deamino-NAD+ + H2O <=> AMP + Nicotinate D-ribonucleotide (R03004, EC 3.6.1.22). Catalysed by NAD+ diphosphatase: GALLO_1585.
- NAD+ => Nicotinamide D-ribonucleotide. NAD+ + H2O <=> AMP + Nicotinamide D-ribonucleotide (R00103, EC 3.6.1.22). Catalysed by NAD+ diphosphatase: GALLO_1585.
- Nicotinamide D-ribonucleotide <=> NAD+. ATP + Nicotinamide D-ribonucleotide <=> Diphosphate + NAD+ (R00137, EC 2.7.7.18). Catalysed by nicotinate-nucleotide adenylyltransferase: nadD.
- NAD+ => NADP+. ATP + NAD+ <=> ADP + NADP+ (R00104, EC 2.7.1.23). Catalysed by NAD+ kinase: GALLO_1016.
- Nicotinamide-beta-riboside <=> Nicotinamide. Nicotinamide-beta-riboside + Orthophosphate <=> Nicotinamide + alpha-D-Ribose 1-phosphate (R02294, EC 2.4.2.1). Catalysed by purine-nucleoside phosphorylase: punA; purine-nucleoside phosphorylase: deoD.

Modules complete in this genome
- NAD biosynthesis, aspartate => quinolinate => NAD (M00115)
